Organism: Rattus norvegicus (translated from human by orthology)
Evidence: text mining, prediction, high-throughput screens or automatic expansion of pathway diagrams; not curated as such by hand

Text-mined or predicted regulation:
1. Transcription factors without a cited paper, each regulates transcription of [this gene product]: A0A8I5ZMQ8 [ENCODE-proximal, PAZAR, DoRothEA confidence D]; Egr1, Gata2, Hnf4a [PAZAR, DoRothEA confidence D]

Target: Btnl2
Identifier: A0A0A0MY44